Organism: Actinomadura physcomitrii. Proteins placed by automatic annotation (unreviewed entries).

Sub-pathway: (S)-malate from isocitrate
Step 2 of 2: malate synthase (EC 2.3.3.9). Genes: F8568_029465 (A0A6I4MJV4)
  glyoxylate + acetyl-CoA + H2O = (S)-malate + CoA + H(+) [RHEA:18181]

Pathway: glyoxylate cycle (carbohydrate metabolism) in Actinomadura physcomitrii.
